Gibberellin biosynthesis III (early C-13 hydroxylation)

Organism: Corchorus capsularis
Source: Plant Reactome R-CCP-1119294; GO: gibberellin biosynthetic process (GO:0009686)

Inferred computationally, by protein orthology, from the curated rice pathway; names of forms and residue numbers follow that pathway's proteins.

Parent pathway: Hormone signaling, transport, and metabolism

Steps in order:

Reaction 1: GA53+O2+alpha-ketoglutarate->GA44+CO2+succinate
Reaction: GA53 + O2 + 2OG => GA44 + CO2 + SUCCA
Compartment: cytosol
Catalysed by: CCACVL1_11814, gibberellin 2-beta-dioxygenase activity (EC 1.14.11.13)
Where:
  GA53 = gibberellin A53
  2OG = 2-oxoglutarate(2-)
  GA44 = gibberellin A44
  SUCCA = succinate(2-)
Followed by: step 2

Reaction 2: GA44+alpha-ketoglutarate+O2->GA19+succinate+CO2
Reaction: GA44 + O2 + 2OG => GA19 + CO2 + SUCCA
Compartment: cytosol
Catalysed by: CCACVL1_11814, gibberellin 2-beta-dioxygenase activity (EC 1.14.11.13)
Where:
  GA19 = gibberellin A19
Followed by: step 4, step 3

Reaction 3: GA19+O2+alpha-ketoglutarate->GA20+CO2+succinate
Reaction: GA19 + O2 + 2OG => GA20 + CO2 + SUCCA
Compartment: cytosol
Where:
  GA20 = gibberellin A20

Reaction 4: GA19+O2+alpha-ketoglutarate->GA17+succinate+CO2
Reaction: GA19 + O2 + 2OG => GA17 + CO2 + SUCCA
Compartment: cytosol
Catalysed by: CCACVL1_11814, gibberellin 2-beta-dioxygenase activity (EC 1.14.11.13)
Where:
  GA17 = gibberellin A17

Genes (1): CCACVL1_11814